# Ascorbate and aldarate metabolism - Chrysemys picta (western painted turtle)
KEGG pathway cpic00053
Organism: Chrysemys picta (western painted turtle) (Eukaryotes > Animals > Reptiles > Testudines)
Derived from the reference map by orthology, which does not show that the pathway is active here.
Class: Metabolism > Carbohydrate metabolism

## Ascorbate biosynthesis, animals, glucose-1P => ascorbate (module M00129, complete in this genome)
1) D-Glucose 1-phosphate => UDP-glucose. UTP + D-Glucose 1-phosphate <=> Diphosphate + UDP-glucose (R00289, EC 2.7.7.9). Catalysed by UTP--glucose-1-phosphate uridylyltransferase: UGP2 (101948455).
2) UDP-glucose => UDP-glucuronate. UDP-glucose + H2O + 2 NAD+ <=> UDP-glucuronate + 2 NADH + 2 H+ (R00286, EC 1.1.1.22). Catalysed by UDPglucose 6-dehydrogenase: UGDH (101941904).
3) UDP-glucuronate <=> beta-D-Glucuronoside. UDP-glucuronate + ROH <=> UDP + beta-D-Glucuronoside (R01383, EC 2.4.1.17). Catalysed by glucuronosyltransferase: 101936446, 101946980, 112060180.
4) beta-D-Glucuronoside => D-Glucuronate. H2O + beta-D-Glucuronoside <=> D-Glucuronate + Alcohol (R01478, EC 3.2.1.31). Catalysed by beta-glucuronidase: GUSB (101931811); klotho: KL (101938522).
5) D-Glucuronate <=> L-Gulonate. L-Gulonate + NADP+ <=> D-Glucuronate + NADPH + H+ (R01481, EC 1.1.1.2). Catalysed by alcohol dehydrogenase (NADP+): AKR1A1 (101951623).
6) L-Gulonate <=> L-Gulono-1,4-lactone. L-Gulono-1,4-lactone + H2O <=> L-Gulonate (R02933, EC 3.1.1.17). Catalysed by gluconolactonase: 101941338, RGN (101941613).
7) L-Gulono-1,4-lactone => Ascorbate. L-Gulono-1,4-lactone + Oxygen <=> L-xylo-Hexulonolactone + Hydrogen peroxide (R03184, EC 1.1.3.8). Catalysed by L-gulonolactone oxidase: 101948999. Then: Ascorbate <=> L-xylo-Hexulonolactone (R00647). Non-enzymatic. Alternatively: L-Gulono-1,4-lactone + Oxygen <=> Ascorbate + Hydrogen peroxide (R10053, EC 1.1.3.8). Catalysed by L-gulonolactone oxidase: 101948999.

## Further reactions
* myo-Inositol => D-Glucuronate. myo-Inositol + Oxygen <=> D-Glucuronate + H2O (R01184, EC 1.13.99.1). Catalysed by inositol oxygenase: MIOX (101949219).
* L-Galactose => L-Galactono-1,4-lactone. L-Galactose + NAD+ <=> L-Galactono-1,4-lactone + NADH + H+ (R07675, EC 1.1.1.122). Catalysed by D-threo-aldose 1-dehydrogenase: HSD17B14 (101948853).
* UDP-glucuronate => D-Glucuronate. UDP-glucuronate + H2O <=> UDP + D-Glucuronate (R08615, EC 2.4.1.17). Catalysed by glucuronosyltransferase: 101936446, 101946980, 112060180.
* D-Glucuronolactone <=> D-Glucarate. D-Glucuronolactone + NAD+ + 2 H2O <=> D-Glucarate + NADH + H+ (R02957, EC 1.2.1.3). Catalysed by aldehyde dehydrogenase (NAD+): ALDH3A2 (101940558), ALDH16A1 (101950187), ALDH2 (101952242); aldehyde dehydrogenase family 9 member A1: ALDH9A1 (101934924); aldehyde dehydrogenase family 7 member A1: ALDH7A1 (101937973).
* 2,5-Dioxopentanoate <=> 2-Oxoglutarate. 2,5-Dioxopentanoate + NADP+ + H2O <=> 2-Oxoglutarate + NADPH + H+ (R00264, EC 1.2.1.3). Catalysed by aldehyde dehydrogenase (NAD+): ALDH3A2, ALDH16A1, ALDH2.

## Modules complete in this genome
* Ascorbate biosynthesis, animals, glucose-1P => ascorbate (M00129)
